Coenzyme metabolism > NAD/NADP biosynthesis > NAD homeostasis > nicotinate N-methyltransferase
Setaria italica, MapMan bin assignment (PLAZA 5.0)

Identifier: 7.9.6.1
Parent bin: Coenzyme metabolism > NAD/NADP biosynthesis > NAD homeostasis

Genes assigned to this bin (1):
- Seita.1G372500
